Organism: Ferriphaselus amnicola. Proteins placed by automatic annotation (unreviewed entries).

Sub-pathway: (S)-tetrahydrodipicolinate from L-aspartate
Step 1 of 4: aspartate kinase (EC 2.7.2.4). Genes: OYT1_ch1888 (A0A2Z6GE01)
  L-aspartate + ATP = 4-phospho-L-aspartate + ADP [RHEA:23776]
Step 2 of 4: aspartate-semialdehyde dehydrogenase (EC 1.2.1.11). Genes: asd (OYT1_ch1738, A0A2Z6GDM9)
  L-aspartate 4-semialdehyde + phosphate + NADP(+) = 4-phospho-L-aspartate + NADPH + H(+) [RHEA:24284]
Step 3 of 4: 4-hydroxy-tetrahydrodipicolinate synthase (EC 4.3.3.7). Genes: dapA (OYT1_ch2068, A0A2Z6GDA9)
  L-aspartate 4-semialdehyde + pyruvate = (2S,4S)-4-hydroxy-2,3,4,5-tetrahydrodipicolinate + H2O + H(+) [RHEA:34171]
Step 4 of 4: 4-hydroxy-tetrahydrodipicolinate reductase (EC 1.17.1.8). Genes: dapB (OYT1_ch2393, A0A2Z6GEC4)
  (S)-2,3,4,5-tetrahydrodipicolinate + NADP(+) + H2O = (2S,4S)-4-hydroxy-2,3,4,5-tetrahydrodipicolinate + NADPH + H(+) [RHEA:35331]
  (S)-2,3,4,5-tetrahydrodipicolinate + NAD(+) + H2O = (2S,4S)-4-hydroxy-2,3,4,5-tetrahydrodipicolinate + NADH + H(+) [RHEA:35323]

Sub-pathway: LL-2,6-diaminopimelate from (S)-tetrahydrodipicolinate (succinylase route)
Step 1 of 3: 2,3,4,5-tetrahydropyridine-2,6-dicarboxylate N-succinyltransferase (EC 2.3.1.117). Genes: dapD (OYT1_ch0660, A0A2Z6G9R4)
  (S)-2,3,4,5-tetrahydrodipicolinate + succinyl-CoA + H2O = (S)-2-succinylamino-6-oxoheptanedioate + CoA [RHEA:17325]
Step 3 of 3: succinyl-diaminopimelate desuccinylase (EC 3.5.1.18). Genes: dapE (OYT1_ch0658, A0A2Z6GAA9)
  N-succinyl-(2S,6S)-2,6-diaminopimelate + H2O = (2S,6S)-2,6-diaminopimelate + succinate [RHEA:22608]

Sub-pathway: DL-2,6-diaminopimelate from LL-2,6-diaminopimelate
Step 1 of 1: diaminopimelate epimerase (EC 5.1.1.7). Genes: dapF (OYT1_ch2579, A0A2Z6GES9)
  (2S,6S)-2,6-diaminopimelate = meso-2,6-diaminopimelate [RHEA:15393]

Sub-pathway: L-lysine from DL-2,6-diaminopimelate
Step 1 of 1: diaminopimelate decarboxylase (EC 4.1.1.20). Genes: lysA (OYT1_ch0555, A0A2Z6G9K7)
  meso-2,6-diaminopimelate + H(+) = L-lysine + CO2 [RHEA:15101]

Pathway: L-lysine biosynthesis via DAP pathway (amino-acid biosynthesis) in Ferriphaselus amnicola.
